Organism: Setaria italica

Inferred computationally, by protein orthology, from the curated rice pathway; names of forms and residue numbers follow that pathway's proteins.

Steps in order:

1. CDP-DAG synthesis
Reaction: CTP [cytosol] + PA [cytosol] => CDP-DAG [endoplasmic reticulum membrane] + PPi [cytosol]
Enzyme or catalyst: Phosphatidate cytidylyltransferase [endoplasmic reticulum membrane], phosphatidate cytidylyltransferase activity (EC 2.7.7.41)
Where:
  PA = phosphatidate(2-)
  CDP-DAG = CDP-diacylglycerol(2-)
  Phosphatidate cytidylyltransferase = any of LOC101764901, LOC101776962, Homologues of phosphatidate cytidylyltransferase
  Homologues of phosphatidate cytidylyltransferase = any of LOC101778737, LOC101781291
Follows, from another pathway: Synthesis of phosphatidic acid
Leads to: step 2
Leads on, in another pathway, to: Synthesis of phosphatidylserine

2. CDP-diacylglycerol+glycerol-3-phosphate-->phosphatidylglycerol phosphate+CMP
Reaction: CDP-DAG [mitochondrial inner membrane] + G3P [mitochondrial matrix] => CMP [mitochondrial matrix] + Phosphatidylglycerol phosphate [mitochondrial inner membrane]
Enzyme or catalyst: LOC101775830 [mitochondrial inner membrane], CDP-diacylglycerol-glycerol-3-phosphate 3-phosphatidyltransferase activity (EC 2.7.8.5)
Where:
  G3P = sn-glycerol 3-phosphate(2-)
  CMP = cytidine 5'-monophosphate(2-)
Leads to: step 3

3. phosphatidylglycerol-phosphate+H2O-->phosphatidyl-glycerol+phosphate
Reaction: H2O [mitochondrial matrix] + Phosphatidylglycerol phosphate [mitochondrial inner membrane] => Pi [mitochondrial matrix] + L-1-phosphatidyl-glycerol [mitochondrial inner membrane]
Enzyme or catalyst: Phosphatidylglycerophosphatase (LOC101784477) [mitochondrial matrix], phosphatidylglycerophosphatase activity (EC 3.1.3.27)
Where:
  L-1-phosphatidyl-glycerol = an L-1-phosphatidyl-glycerol
Leads to: step 4

4. phosphatidyl-glycerol+CDP-diacylglycerol-->Cardiolipin+CMP
Reaction: L-1-phosphatidyl-glycerol [mitochondrial inner membrane] + CDP-DAG [mitochondrial inner membrane] => cardiolipin [mitochondrial inner membrane] + CMP [mitochondrial matrix]
Enzyme or catalyst: LOC101786718 [mitochondrial inner membrane], cardiolipin synthase activity (EC 2.7.8)

Members (7): LOC101764901, LOC101775830, LOC101776962, LOC101778737, LOC101781291, LOC101784477, LOC101786718

These steps make up the pathway: Cardiolipin biosynthesis
Plant Reactome R-SIT-1119260; GO: cardiolipin biosynthetic process (GO:0032049)

Parent pathway: Fatty acid and lipid metabolism